Pathway: Exopolysaccharide biosynthesis - Pseudorhizobium banfieldiae
KEGG pathway rht00543
Organism: Pseudorhizobium banfieldiae (Prokaryotes > Bacteria > Alphaproteobacteria > Pseudorhizobium)
The steps and any description are KEGG's general ones. This genome's genes are matched to them by orthology.
Class: Metabolism > Glycan biosynthesis and metabolism

[Genes]
  NT26_2047: serine acetyltransferase [K00640; EC 2.3.1.30]
  NT26_3341: Serine acetyltransferase CysE, putative precurssor [K00640; EC 2.3.1.30]
  NT26_0731: Exopolysaccharide production protein exoY [K16566]
